Glycerol degradation via glycerol kinase pathway in Variibacter gotjawalensis

Class: Polyol metabolism. Proteins placed by automatic annotation (unreviewed entries).

Sub-pathway: sn-glycerol 3-phosphate from glycerol
Step 1 of 1: glycerol kinase (EC 2.7.1.30). Genes: glpK (GJW-30_1_00458, A0A0S3PPS8)
  glycerol + ATP = sn-glycerol 3-phosphate + ADP + H(+) [RHEA:21644]
